One subsystem of EMBL GEMs Porphyromonas crevioricanis ATCC 55563, a genome-scale metabolic model of Porphyromonas crevioricanis ATCC 55563: 39 reactions and 18 genes.
The model file names no subsystems; reactions are grouped by the subsystem or pathway that their identifiers have in BiGG, VMH, KEGG or MetaCyc, so a group may be only a fragment of its pathway.

1. 3  AMP transport inout via proton symport
   3'-AMP [extracellular space] + H+ [extracellular space] <-> H+ [cytosol] + 3'-AMP [cytosol]

2. 3  CMP transport in via proton symport
   3'-cmp [extracellular space] + H+ [extracellular space] <-> H+ [cytosol] + 3'-cmp [cytosol]

3. Guanosine 3  phsophate transport inout via proton symport
   3'-GMP [extracellular space] + H+ [extracellular space] <-> H+ [cytosol] + 3'-GMP [cytosol]

4. 3  UMP transport in via proton symport
   3'-UMP [extracellular space] + H+ [extracellular space] <-> H+ [cytosol] + 3'-UMP [cytosol]

5. Adenosine transport in via proton symport
   Adenosine [extracellular space] + H+ [extracellular space] -> Adenosine [cytosol] + H+ [cytosol]
   Genes: WP_036889910.1

6. Cadminum transport out via antiport
   Cadmium [cytosol] + H+ [extracellular space] + Potassium [extracellular space] -> H+ [cytosol] + Potassium [cytosol] + Cadmium [extracellular space]
   Genes: WP_078801698.1

7. Copper export via ATPase, EC 3.6.3.4
   ATP [cytosol] + Cu2+ [cytosol] + H2O [cytosol] -> ADP [cytosol] + H+ [cytosol] + Phosphate [cytosol] + Cu2+ [extracellular space]
   Genes: WP_023937516.1

8. Cys Gly transport in via symport
   Cys-Gly [extracellular space] + H+ [extracellular space] -> Cys-Gly [cytosol] + H+ [cytosol]

9. Cytidine transport in via proton symport
   Cytidine [extracellular space] + H+ [extracellular space] -> Cytidine [cytosol] + H+ [cytosol]
   Genes: WP_036889910.1

10. Dodecanoate transport via proton symport
   Dodecanoate (n-C12:0) [periplasm] + H+ [periplasm] -> Dodecanoate (n-C12:0) [cytosol] + H+ [cytosol]

11. D-serine transport via proton symport
   H+ [extracellular space] + D-Serine [extracellular space] <-> H+ [cytosol] + D-Serine [cytosol]

12. Iron (II) transport via ABC system
   ATP [cytosol] + H2O [cytosol] + Fe2+ [extracellular space] -> ADP [cytosol] + Fe2+ [cytosol] + H+ [cytosol] + Phosphate [cytosol]
   Genes: WP_036888461.1 or WP_042120080.1

13. Glucose 1 phosphate transport via phosphate antiport
   2 Phosphate [cytosol] + D-Glucose 1-phosphate [extracellular space] -> D-Glucose 1-phosphate [cytosol] + 2 Phosphate [extracellular space]

14. D galactose transport in via proton symport
   D-Galactose [extracellular space] + H+ [extracellular space] -> D-Galactose [cytosol] + H+ [cytosol]
   Genes: WP_023937315.1

15. Galactitol transport via PEP:Pyr PTS
   Phosphoenolpyruvate [cytosol] + Galactitol [extracellular space] -> Galactitol 1-phosphate [cytosol] + Pyruvate [cytosol]

16. L glutamate transport via proton symport  reversible
   L-Glutamate [extracellular space] + H+ [extracellular space] <-> L-Glutamate [cytosol] + H+ [cytosol]
   Genes: WP_036887705.1

17. Glycine betaine transport via proton symport, reversible
   Glycine betaine [extracellular space] + H+ [extracellular space] <-> Glycine betaine [cytosol] + H+ [cytosol]

18. Hexadecanoate transport via proton symport
   H+ [periplasm] + Hexadecanoate (n-C16:0) [periplasm] -> H+ [cytosol] + Hexadecanoate (n-C16:0) [cytosol]

19. L histidine reversible transport via proton symport
   H+ [extracellular space] + L-Histidine [extracellular space] <-> H+ [cytosol] + L-Histidine [cytosol]

20. Inosine transport in via proton symport
   H+ [extracellular space] + Inosine [extracellular space] -> H+ [cytosol] + Inosine [cytosol]
   Genes: WP_036889910.1

21. Malate transport via diffusion (periplasm to cytosol)
   H+ [periplasm] + L-Malate [periplasm] <-> H+ [cytosol] + L-Malate [cytosol]

22. MAN6P transport inout via proton symport
   H+ [extracellular space] + D-Mannose 6-phosphate [extracellular space] <-> H+ [cytosol] + D-Mannose 6-phosphate [cytosol]

23. Magnesium transport via ABC system, EC 3.6.3.2
   ATP [cytosol] + H2O [cytosol] + Magnesium [extracellular space] -> ADP [cytosol] + H+ [cytosol] + Magnesium [cytosol] + Phosphate [cytosol]
   Genes: WP_023939102.1

24. Sodium proton antiporter (H:NA is 2)
   Sodium [cytosol] + 2 H+ [extracellular space] -> 2 H+ [cytosol] + Sodium [extracellular space]
   Genes: WP_023937718.1

25. Nickel transport via ABC system, EC 3.6.3.24
   ATP [cytosol] + H2O [cytosol] + Nickel [extracellular space] -> ADP [cytosol] + H+ [cytosol] + Nickel [cytosol] + Phosphate [cytosol]

26. Nitrate transport in via proton symport
   Nitrate [cytosol] + H+ [extracellular space] -> H+ [cytosol] + Nitrate [extracellular space]

27. O-antigen unit (O5) translocase
   H+ [periplasm] + Undecaprenyl diphosphate galactose-rhamnose-mannose-abequose-acetyl [cytosol] -> H+ [cytosol] + Undecaprenyl diphosphate galactose-rhamnose-mannose-abequose-acetyl [periplasm]

28. O-antigen unit (O5) translocase
   Undecaprenyl diphosphate galactose-rhamnose-mannose-abequose-acetyl [periplasm] -> Undecaprenyl diphosphate galactose-rhamnose-mannose-abequose-acetyl [extracellular space]

29. L phenylalanine reversible transport via proton symport
   H+ [extracellular space] + L-Phenylalanine [extracellular space] <-> H+ [cytosol] + L-Phenylalanine [cytosol]

30. Phosphate transport in/out via three Na+ symporter
   3 Sodium [extracellular space] + Phosphate [extracellular space] -> 3 Sodium [cytosol] + Phosphate [cytosol]
   Genes: WP_023938805.1

31. Ferredoxin:NAD oxidoreductase ( 2 protons traslocation)
   3 H+ [cytosol] + NAD+ [cytosol] + Ferredoxin (reduced form 4:2) [cytosol] -> NADH [cytosol] + 2 H+ [extracellular space] + Ferredoxin (oxidized form 4:2) [cytosol]
   Genes: WP_023937899.1 and WP_023937901.1 and WP_023937902.1 and WP_023937903.1 and WP_023937904.1 and WP_036888336.1

32. Sulfate transport in via proton symport
   H+ [extracellular space] + Sulfate [extracellular space] -> H+ [cytosol] + Sulfate [cytosol]
   Genes: WP_023936325.1 or WP_023938983.1

33. Sulfur diffusion
   Sulfur [extracellular space] <-> Sulfur [cytosol]
   Genes: none (spontaneous)

34. Thymidine transport in via proton symport
   H+ [extracellular space] + Thymidine [extracellular space] -> H+ [cytosol] + Thymidine [cytosol]
   Genes: WP_036889910.1

35. L threonine reversible transport via proton symport
   H+ [extracellular space] + L-Threonine [extracellular space] <-> H+ [cytosol] + L-Threonine [cytosol]

36. L tryptophan reversible transport via proton symport
   H+ [extracellular space] + L-Tryptophan [extracellular space] <-> H+ [cytosol] + L-Tryptophan [cytosol]

37. Tetradecanoate transport via proton symport
   H+ [periplasm] + Tetradecanoate (n-C14:0) [periplasm] -> H+ [cytosol] + Tetradecanoate (n-C14:0) [cytosol]

38. L tyrosine reversible transport via proton symport
   H+ [extracellular space] + L-Tyrosine [extracellular space] <-> H+ [cytosol] + L-Tyrosine [cytosol]

39. Zinc transport out via antiport
   Zinc [cytosol] + H+ [extracellular space] + Potassium [extracellular space] -> H+ [cytosol] + Potassium [cytosol] + Zinc [extracellular space]
   Genes: WP_078801698.1

Genes: WP_036889910.1, WP_078801698.1, WP_023937516.1, WP_036888461.1, WP_042120080.1, WP_023937315.1, WP_036887705.1, WP_023939102.1, WP_023937718.1, WP_023938805.1, WP_023937899.1, WP_023937901.1, WP_023937902.1, WP_023937903.1, WP_023937904.1, WP_036888336.1, WP_023936325.1, WP_023938983.1

Subsystem: Transport